Organism: Methylorubrum salsuginis. Proteins placed by automatic annotation (unreviewed entries).

Member: triose-phosphate isomerase (EC 5.3.1.1). Genes: tpiA (SAMN04488125_11212, A0A1I4GH08)
  D-glyceraldehyde 3-phosphate = dihydroxyacetone phosphate [RHEA:18585]
Member: phosphoenolpyruvate carboxykinase (ATP) (EC 4.1.1.49). Genes: pckA (SAMN04488125_11287, A0A1I4GJ31)
  oxaloacetate + ATP = phosphoenolpyruvate + ADP + CO2 [RHEA:18617]

Pathway: gluconeogenesis (carbohydrate biosynthesis) in Methylorubrum salsuginis.
